Organism: Enterobacter cloacae sub cloacae ATCC 13047, genome GCF_000025565.1 (Gammaproteobacteria); 6 of 8 orthologous groups of one pathway present.

- UbiE, Ubiquinone/menaquinone biosynthesis C-methylase UbiE/MenG (COG2226): ECL_RS04905 (WP_013095685.1, 257 aa), ECL_RS04920 (WP_013095688.1, 238 aa), ECL_RS07035 (WP_013096076.1, 247 aa), ECL_RS07280 (WP_013096129.1, 271 aa), ECL_RS08200 (WP_013096301.1, 157 aa), ECL_RS14505 (WP_013097500.1, 251 aa), ECL_RS24700 (WP_013099241.1, 251 aa)
- BioF, 7-keto-8-aminopelargonate synthetase (COG0156; EC 2.3.1.47): ECL_RS00695 (WP_013094909.1, 398 aa), ECL_RS14510 (WP_013097501.1, 385 aa)
  6-carboxyhexanoyl-[ACP] + L-alanine + H(+) = (8S)-8-amino-7-oxononanoate + holo-[ACP] + CO2
- BioA, Adenosylmethionine-8-amino-7-oxononanoate aminotransferase (COG0161; EC 2.6.1.62): ECL_RS14520 (WP_052429240.1, 435 aa)
  (8S)-8-amino-7-oxononanoate + S-adenosyl-L-methionine = S-adenosyl-4-methylsulfanyl-2-oxobutanoate + (7R,8S)-7,8-diammoniononanoate
- BioD, Dethiobiotin synthetase (COG0132; EC 6.3.3.3): ECL_RS10895 (WP_013096826.1, 231 aa), ECL_RS14500 (WP_013097499.1, 233 aa)
  (7R,8S)-7,8-diammoniononanoate + CO2 + ATP = (4R,5S)-dethiobiotin + ADP + phosphate + 3 H(+)
- BioB, Biotin synthase (COG0502; EC 2.8.1.6): ECL_RS14515 (WP_013097502.1, 346 aa)
  (4R,5S)-dethiobiotin + (sulfur carrier)-SH + 2 reduced [2Fe-2S]-[ferredoxin] + 2 S-adenosyl-L-methionine = (sulfur carrier)-H + biotin + 2 5'-deoxyadenosine + 2 L-methionine + 2 oxidized [2Fe-2S]-[ferredoxin]
- BirA2, Biotin-protein ligase (COG0340; EC 6.3.4.15): ECL_RS24590 (WP_013099224.1, 320 aa)
  biotin + L-lysyl-[protein] + ATP = N(6)-biotinyl-L-lysyl-[protein] + AMP + diphosphate + H(+)
Not found in this genome: CypX (COG2124), BioW (COG1424)

Pathway or system: Biotin biosynthesis.
